# Terpenoid backbone biosynthesis - Galleria mellonella (greater wax moth)
KEGG pathway gmw00900
Organism: Galleria mellonella (greater wax moth) (Eukaryotes > Animals > Insects > Lepidoptera)
The steps and any description are KEGG's general ones. This genome's genes are matched to them by orthology.
Only part of this genome's gene assignments is listed here.
Class: Metabolism > Metabolism of terpenoids and polyketides

[C5 isoprenoid biosynthesis, mevalonate pathway (module M00095, complete in this genome)]
(1) Acetyl-CoA <=> Acetoacetyl-CoA. 2 Acetyl-CoA <=> CoA + Acetoacetyl-CoA (R00238, EC 2.3.1.9). Catalysed by acetyl-CoA C-acetyltransferase: Acat1 (113515869).
(2) Acetoacetyl-CoA + Acetyl-CoA => (S)-3-Hydroxy-3-methylglutaryl-CoA. (S)-3-Hydroxy-3-methylglutaryl-CoA + CoA <=> Acetyl-CoA + H2O + Acetoacetyl-CoA (R01978, EC 2.3.3.10). Catalysed by hydroxymethylglutaryl-CoA synthase: Hmg-s (113521602).
(3) (S)-3-Hydroxy-3-methylglutaryl-CoA => (R)-Mevalonate. (R)-Mevalonate + CoA + 2 NADP+ <=> (S)-3-Hydroxy-3-methylglutaryl-CoA + 2 NADPH + 2 H+ (R02082, EC 1.1.1.34). Catalysed by hydroxymethylglutaryl-CoA reductase (NADPH): Hmgcr (113515794).
(4) (R)-Mevalonate => (R)-5-Phosphomevalonate. ATP + (R)-Mevalonate <=> ADP + (R)-5-Phosphomevalonate (R02245, EC 2.7.1.36). Catalysed by mevalonate kinase: Mk (113515150).
(5) (R)-5-Phosphomevalonate => (R)-5-Diphosphomevalonate. ATP + (R)-5-Phosphomevalonate <=> ADP + (R)-5-Diphosphomevalonate (R03245, EC 2.7.4.2). Catalysed by phosphomevalonate kinase: Mpk (113510630).
(6) (R)-5-Diphosphomevalonate => Isopentenyl diphosphate. ATP + (R)-5-Diphosphomevalonate <=> ADP + Orthophosphate + Isopentenyl diphosphate + CO2 (R01121, EC 4.1.1.33). Catalysed by diphosphomevalonate decarboxylase: Mvd (113516311).
(7) Isopentenyl diphosphate <=> Dimethylallyl diphosphate (R01123, EC 5.3.3.2). Catalysed by isopentenyl-diphosphate Delta-isomerase: Idi (113519679).

[C10-C20 isoprenoid biosynthesis, non-plant eukaryotes (module M00367, complete in this genome)]
(1) Dimethylallyl diphosphate + Isopentenyl diphosphate => Geranyl diphosphate. Dimethylallyl diphosphate + Isopentenyl diphosphate <=> Diphosphate + Geranyl diphosphate (R01658, EC 2.5.1.1). Catalysed by farnesyl diphosphate synthase: 113521953; geranylgeranyl diphosphate synthase, type III: qm (113513507).
(2) Geranyl diphosphate + Isopentenyl diphosphate => trans,trans-Farnesyl diphosphate. Geranyl diphosphate + Isopentenyl diphosphate <=> Diphosphate + trans,trans-Farnesyl diphosphate (R02003, EC 2.5.1.10). Catalysed by farnesyl diphosphate synthase: 113521953; geranylgeranyl diphosphate synthase, type III: qm.
(3) trans,trans-Farnesyl diphosphate + Isopentenyl diphosphate => Geranylgeranyl diphosphate. trans,trans-Farnesyl diphosphate + Isopentenyl diphosphate <=> Diphosphate + Geranylgeranyl diphosphate (R02061, EC 2.5.1.29). Catalysed by geranylgeranyl diphosphate synthase, type III: qm.

[Further reactions]
trans,trans-Farnesyl diphosphate => ditrans,polycis-Polyprenyl diphosphate. trans,trans-Farnesyl diphosphate + n Isopentenyl diphosphate <=> ditrans,polycis-Polyprenyl diphosphate + n Diphosphate (R05556, EC 2.5.1.87). Catalysed by ditrans,polycis-polyprenyl diphosphate synthase: Dhdds (113509081); dehydrodolichyl diphosphate syntase complex subunit NUS1: Tango14 (113509803).
(2E,6E)-Farnesol <=> 2-trans,6-trans-Farnesal. (2E,6E)-Farnesol + NADP+ <=> 2-trans,6-trans-Farnesal + NADPH + H+ (R03264, EC 1.1.1.216). Catalysed by NADP+-dependent farnesol dehydrogenase: 113519260.
trans,trans-Farnesyl diphosphate => all-trans-Decaprenyl diphosphate. trans,trans-Farnesyl diphosphate + 7 Isopentenyl diphosphate <=> all-trans-Decaprenyl diphosphate + 7 Diphosphate (R09249, EC 2.5.1.91). Catalysed by decaprenyl-diphosphate synthase subunit 1: qless (113515495).
trans,trans-Farnesyl diphosphate => S-Farnesyl protein. trans,trans-Farnesyl diphosphate + Protein-cysteine <=> S-Farnesyl protein + Diphosphate (R09844, EC 2.5.1.58). Catalysed by protein farnesyltransferase subunit beta: Fntb (113519754); protein farnesyltransferase/geranylgeranyltransferase type-1 subunit alpha: Fnta (113509592).
S-Farnesyl protein => Protein C-terminal S-farnesyl-L-cysteine. S-Farnesyl protein + H2O <=> Protein C-terminal S-farnesyl-L-cysteine + Peptide (R09845, EC 3.4.24.84). Catalysed by STE24 endopeptidase: 113509712; intramembrane prenyl-peptidase: Sras (113519725).
Protein C-terminal S-farnesyl-L-cysteine => Protein C-terminal S-farnesyl-L-cysteine methyl ester. S-Adenosyl-L-methionine + Protein C-terminal S-farnesyl-L-cysteine <=> S-Adenosyl-L-homocysteine + Protein C-terminal S-farnesyl-L-cysteine methyl ester (R04496, EC 2.1.1.100). Catalysed by protein-S-isoprenylcysteine O-methyltransferase: ste14 (113513647).

[Modules complete in this genome]
C10-C20 isoprenoid biosynthesis, non-plant eukaryotes (M00367)
C5 isoprenoid biosynthesis, mevalonate pathway (M00095)
